EMBL GEMs Sporosarcina newyorkensis 2681: Transport, Outer Membrane
Organism: Sporosarcina newyorkensis 2681
19 reactions and 1 gene.
The model file names no subsystems; reactions are grouped by the subsystem or pathway that their identifiers have in BiGG, VMH, KEGG or MetaCyc, so a group may be only a fragment of its pathway.

1. 1,3-propanediol transporter via diffusion (extracellular to periplasm) (13PPDtex)
   1,3-Propanediol [extracellular space] ⇌ 1,3-Propanediol [periplasm]

2. 3-methylbutanoic acid transport via diffusion (extracellular to periplasm) (3MBtex)
   3-Methylbutanoic acid [extracellular space] ⇌ 3-Methylbutanoic acid [periplasm]
   Genes: WP_009498471.1

3. 4-hydroxybenzaldehyde transport via diffusion (extracellular to periplasm) (4HBALDtex)
   4-Hydroxybenzaldehyde [extracellular space] ⇌ 4-Hydroxybenzaldehyde [periplasm]
   Genes: WP_009498471.1

4. 4-Hydroxybenzoate transport (extracellular) (4HBZtex)
   4-Hydroxybenzoate [extracellular space] ⇌ 4-Hydroxybenzoate [periplasm]
   Genes: WP_009498471.1

5. Butanol transport via diffusion (extracellular to periplasm) (BTOHtex)
   Butanol [extracellular space] ⇌ Butanol [periplasm]
   Genes: WP_009498471.1

6. Benzaldehyde transport via diffusion (Extra-organism to periplasm) (BZALtex)
   Benzaldehyde [periplasm] ⇌ Benzaldehyde [extracellular space]
   Genes: WP_009498471.1

7. Benzoate transport via diffusion (extracellular to periplasm) (BZtex)
   Benzoate [extracellular space] ⇌ Benzoate [periplasm]
   Genes: WP_009498471.1

8. Catechol transport via diffusion  extracellular to periplasm (CATECHOLtex)
   Catechol [extracellular space] ⇌ Catechol [periplasm]

9. Fatty acid (dodecanoate) transport via facilitated irreversible diffusion (extracellular to periplasm) (DDCAtexi)
   Dodecanoate (n-C12:0) [extracellular space] → Dodecanoate (n-C12:0) [periplasm]

10. Fe-enterobactin transport via ton system (extracellular) (FEENTERtonex)
   Fe-enterobactin [extracellular space] + H+ [periplasm] → H+ [cytosol] + Fe-enterobactin [periplasm]

11. Guanine transport via diffusion (extracellular to periplasm) (GUAtex)
   Guanine [extracellular space] ⇌ Guanine [periplasm]
   Genes: WP_009498471.1

12. Hexadecenoate transport via facilitated irreversible diffusion (extracellular to periplasm) (HDCEAtexi)
   Hexadecenoate (n-C16:1) [extracellular space] → Hexadecenoate (n-C16:1) [periplasm]

13. Isobutyrate transport via diffusion (extracellular to periplasm) (IBTtex)
   Isobutyrate [extracellular space] ⇌ Isobutyrate [periplasm]
   Genes: WP_009498471.1

14. Oxalate:Formate antiporter (extracellular to periplasm) (OXFOtex)
   Oxalate [extracellular space] ⇌ Oxalate [periplasm]
   Genes: WP_009498471.1

15. Protoheme transport irreversible out via diffusion (periplasm to extracellular) (PHEMEtiex)
   Protoheme [periplasm] → Protoheme [extracellular space]

16. Salmochelin S4 Fe III transport via ton system extracellular (SALCHS4FEtonex)
   H+ [periplasm] + Salmochelin-S4-Fe-III [extracellular space] → H+ [cytosol] + Salmochelin-S4-Fe-III [periplasm]

17. Toluene  outer membrane porin transport (TOLtex)
   Toluene [extracellular space] ⇌ Toluene [periplasm]
   Genes: WP_009498471.1

18. Tetradecanoate transport via facilitated irreversible diffusion (extracellular to periplasm) (TTDCAtexi)
   Tetradecanoate (n-C14:0) [extracellular space] → Tetradecanoate (n-C14:0) [periplasm]

19. Tetradecenoate transport via facilitated irreversible diffusion (extracellular to periplasm) (TTDCEAtexi)
   Tetradecenoate (n-C14:1) [extracellular space] → Tetradecenoate (n-C14:1) [periplasm]